stephacidin A biosynthesis in Penicillium vulpinum
Subsystem of Pvulpinum (Penicillium-GEMs), a genome-scale metabolic model of Penicillium vulpinum. It holds 5 reactions and 2 genes.
The model file names no subsystems; reactions are grouped by the subsystem or pathway that their identifiers have in BiGG, VMH, KEGG or MetaCyc, so a group may be only a fragment of its pathway.

- brevianamide F + dimethylallyl diphosphate → diphosphate + deoxybrevianamide E in the CCO-CYTOSOL. no name ENZRXN-23361, encoded by PENSP8T00000000072.
- H+ + oxygen + NAD(P)H + deoxybrevianamide E → NAD(P)+ + H2O + 6-hydroxy-deoxybrevianamide E in the CCO-CYTOSOL. deoxybrevianamide E hydroxylase, encoded by unknown gene.
- dimethylallyl diphosphate + 6-hydroxy-deoxybrevianamide E → diphosphate + notoamide S in the CCO-CYTOSOL. no name ENZRXN-23360, encoded by PENSP8T00000002000.
- notoamide S → notoamide T in the CCO-CYTOSOL. no name RXN-16106, encoded by unknown gene.
- notoamide T → stephacidin A in the CCO-CYTOSOL. no name RXN-16107, encoded by unknown gene.